MapMan bin: Protein modification > phosphorylation > protein serine/threonine phosphatase superfamily > PPM/PP2C Mn/Mg-dependent phosphatase families > clade E phosphatase
Species: Saccharum spontaneum
Database: MapMan bin assignment (PLAZA 5.0)
Identifier: 18.4.25.2.5
Parent bin: Protein modification > phosphorylation > protein serine/threonine phosphatase superfamily > PPM/PP2C Mn/Mg-dependent phosphatase families

Genes assigned to this bin (16):
Sspon.02G0005100-1A, Sspon.02G0005100-1P, Sspon.02G0005100-2B, Sspon.02G0005100-2P, Sspon.03G0012530-2B, Sspon.03G0021390-1A, Sspon.04G0012370-1A, Sspon.04G0012370-2B, Sspon.04G0012370-3C, Sspon.04G0012370-4D, Sspon.04G0019130-2C, Sspon.06G0019440-1B, Sspon.06G0019440-1P, Sspon.06G0019440-2C, Sspon.06G0019440-3D, Sspon.07G0016820-1A
